# Acarbose and validamycin biosynthesis - Pseudarthrobacter sp. NIBRBAC000502771
KEGG pathway psni00525
Organism: Pseudarthrobacter sp. NIBRBAC000502771 (Prokaryotes > Bacteria > Actinomycetota > Pseudarthrobacter)
Projected from a reference pathway through KEGG orthologs, so not all of it need apply to this organism.
Class: Metabolism > Biosynthesis of other secondary metabolites

[Reactions]
- D-Glucose 1-phosphate => dTDP-glucose. dTTP + D-Glucose 1-phosphate <=> Diphosphate + dTDP-glucose (R02328, EC 2.7.7.24). Catalysed by glucose-1-phosphate thymidylyltransferase: rfbA (NIBR502771_12260).
- dTDP-glucose => dTDP-4-oxo-6-deoxy-D-glucose. dTDP-glucose <=> dTDP-4-oxo-6-deoxy-D-glucose + H2O (R06513, EC 4.2.1.46). Catalysed by dTDP-glucose 4,6-dehydratase: rfbB (NIBR502771_12255).
